Organism: Lotus japonicus
Source: MapMan bin assignment (MapMan store resource 543)

Genes assigned to this bin (3):
- lotjagi1g1v0791600
- lotjagi5g1v0246500
- lotjagi1g1v0761100

MapMan bin: Lipid metabolism > glycerolipid metabolism > glycerolipid degradation > phospholipase activities > phospholipase A1 activities > phosphatidylglycerol lipase (PLIP1)
Identifier: 5.2.10.2.1.3
Parent bin: Lipid metabolism > glycerolipid metabolism > glycerolipid degradation > phospholipase activities > phospholipase A1 activities
